Organism: Mycolicibacterium poriferae. Proteins placed by automatic annotation (unreviewed entries).

Sub-pathway: dimethylallyl diphosphate from (2E)-4-hydroxy-3-methylbutenyl diphosphate
Step 1 of 1: 4-hydroxy-3-methylbut-2-enyl diphosphate reductase (EC 1.17.7.4). Genes: ispH (MPOR_46970, A0A6N4VGA9)
  dimethylallyl diphosphate + 2 oxidized [2Fe-2S]-[ferredoxin] + H2O = (2E)-4-hydroxy-3-methylbut-2-enyl diphosphate + 2 reduced [2Fe-2S]-[ferredoxin] + 2 H(+) [RHEA:24825]
  isopentenyl diphosphate + 2 oxidized [2Fe-2S]-[ferredoxin] + H2O = (2E)-4-hydroxy-3-methylbut-2-enyl diphosphate + 2 reduced [2Fe-2S]-[ferredoxin] + 2 H(+) [RHEA:24488]

Sub-pathway: dimethylallyl diphosphate from isopentenyl diphosphate
Step 1 of 1: isopentenyl-diphosphate Delta-isomerase (EC 5.3.3.2). Genes: idi (MPOR_18280, A0A6N4V578)
  isopentenyl diphosphate = dimethylallyl diphosphate [RHEA:23284]

Pathway: dimethylallyl diphosphate biosynthesis (isoprenoid biosynthesis) in Mycolicibacterium poriferae.
